Chromatin organisation > chromatin structure
Micromonas commoda, MapMan bin assignment (PLAZA 5.0)

Identifier: 12.1
Parent bin: Chromatin organisation
Child terms with annotated genes: Chromatin organisation > chromatin structure > DNA wrapping (16); Chromatin organisation > chromatin structure > DNA bridging (2); Chromatin organisation > chromatin structure > structure modulation (1)

Chromatin organisation > chromatin structure > DNA wrapping (16):
- MCO02G053
- MCO02G054
- MCO05G225
- MCO05G226
- MCO05G227
- MCO05G228
- MCO05G484
- MCO05G491
- MCO07G068
- MCO07G591
- MCO08G132
- MCO13G473
- MCO13G474
- MCO14G296
- MCO15G589
- MCO15G702

Chromatin organisation > chromatin structure > DNA bridging (2):
MCO01G619, MCO01G620

Chromatin organisation > chromatin structure > structure modulation (1):
MCO14G283
